# Nicotinate and nicotinamide metabolism - Shewanella benthica
KEGG pathway sbk00760
Organism: Shewanella benthica (Prokaryotes > Bacteria > other Gammaproteobacteria > Shewanella)
The steps and any description are KEGG's general ones. This genome's genes are matched to them by orthology.
Class: Metabolism > Metabolism of cofactors and vitamins

[NAD biosynthesis, aspartate => quinolinate => NAD (module M00115, complete in this genome)]
Step 1: L-Aspartate => Iminoaspartate. L-Aspartate + Oxygen <=> Iminoaspartate + Hydrogen peroxide (R00481, EC 1.4.3.16). Catalysed by L-aspartate oxidase: nadB (SHEWBE_1624).
Step 2: Iminoaspartate => Quinolinate. Quinolinate + 2 H2O + Orthophosphate <=> Iminoaspartate + Glycerone phosphate (R04292, EC 2.5.1.72). Catalysed by quinolinate synthase: nadA (SHEWBE_2810).
Step 3: Quinolinate => Nicotinate D-ribonucleotide. Nicotinate D-ribonucleotide + Diphosphate + CO2 <=> Quinolinate + 5-Phospho-alpha-D-ribose 1-diphosphate (R03348, EC 2.4.2.19). Catalysed by nicotinate-nucleotide pyrophosphorylase (carboxylating): nadC (SHEWBE_0905).
Step 4: Nicotinate D-ribonucleotide <=> Deamino-NAD+. ATP + Nicotinate D-ribonucleotide <=> Diphosphate + Deamino-NAD+ (R03005, EC 2.7.7.18). Catalysed by nicotinate-nucleotide adenylyltransferase: nadD (SHEWBE_4032).
Step 5: Deamino-NAD+ => NAD+. ATP + Deamino-NAD+ + Ammonia <=> AMP + Diphosphate + NAD+ (R00189, EC 6.3.1.5). Catalysed by NAD+ synthase: nadE (SHEWBE_2287).

[Further reactions]
- Succinate semialdehyde => Succinate. Succinate semialdehyde + NAD+ + H2O <=> Succinate + NADH + H+ (R00713, EC 1.2.1.16). Catalysed by succinate-semialdehyde dehydrogenase / glutarate-semialdehyde dehydrogenase: gabD (SHEWBE_4313).
- Succinate semialdehyde => Succinate. Succinate semialdehyde + NADP+ + H2O <=> Succinate + NADPH + H+ (R00714, EC 1.2.1.16, 1.2.1.79). Catalysed by succinate-semialdehyde dehydrogenase / glutarate-semialdehyde dehydrogenase: gabD.
- Nicotinate D-ribonucleotide => Nicotinate D-ribonucleoside. Nicotinate D-ribonucleotide + H2O <=> Nicotinate D-ribonucleoside + Orthophosphate (R03346, EC 3.1.3.5). Catalysed by 5'-nucleotidase: SHEWBE_3659; 5'/3'-nucleotidase: surE (SHEWBE_3834); 5'-nucleotidase / UDP-sugar diphosphatase: ushA (SHEWBE_3064).
- Nicotinate D-ribonucleoside <=> Nicotinate. Nicotinate D-ribonucleoside + Orthophosphate <=> Nicotinate + alpha-D-Ribose 1-phosphate + H+ (R02295, EC 2.4.2.1). Catalysed by purine-nucleoside phosphorylase: deoD (SHEWBE_3875), SHEWBE_3888, deoD (SHEWBE_3916).
- Deamino-NAD+ => Nicotinate D-ribonucleotide. Deamino-NAD+ + H2O <=> AMP + Nicotinate D-ribonucleotide (R03004, EC 3.6.1.9). Catalysed by nucleoside triphosphate diphosphatase: SHEWBE_3841.
- NAD+ => Nicotinamide D-ribonucleotide. NAD+ + H2O <=> AMP + Nicotinamide D-ribonucleotide (R00103, EC 3.6.1.9). Catalysed by nucleoside triphosphate diphosphatase: SHEWBE_3841.
- Nicotinamide D-ribonucleotide <=> NAD+. ATP + Nicotinamide D-ribonucleotide <=> Diphosphate + NAD+ (R00137, EC 2.7.7.18). Catalysed by nicotinate-nucleotide adenylyltransferase: nadD.
- NAD+ => NADP+. ATP + NAD+ <=> ADP + NADP+ (R00104, EC 2.7.1.23). Catalysed by NAD+ kinase: yfjB (SHEWBE_1829).
- NAD+ => Nicotinamide. NAD+ + Histone N6-acetyl-L-lysine + H2O <=> Nicotinamide + Histone-L-lysine + O-Acetyl-ADP-ribose + H+ (R10633, EC 2.3.1.286). Catalysed by NAD-dependent protein deacetylase/lipoamidase: cobB (SHEWBE_3165).
- NAD+ => Nicotinamide. NAD+ + Protein N6-acetyl-L-lysine + H2O <=> Nicotinamide + Protein lysine + O-Acetyl-ADP-ribose + H+ (R10634, EC 2.3.1.286). Catalysed by NAD-dependent protein deacetylase/lipoamidase: cobB.
- NAD+ <=> NADP+. NADPH + NAD+ + H+ <=> NADP+ + NADH + H+ (R13176, EC 7.1.1.1). Catalysed by proton-translocating NAD(P)+ transhydrogenase subunit alpha: pntA (SHEWBE_3293); proton-translocating NAD(P)+ transhydrogenase subunit beta: pntB (SHEWBE_3292).
- Nicotinamide D-ribonucleotide => Nicotinate D-ribonucleotide. Nicotinamide D-ribonucleotide + H2O <=> Nicotinate D-ribonucleotide + Ammonia (R02322, EC 3.5.1.42). Catalysed by nicotinamide-nucleotide amidase: SHEWBE_0862.
- Nicotinamide D-ribonucleotide => Nicotinamide-beta-riboside. Nicotinamide D-ribonucleotide + H2O <=> Nicotinamide-beta-riboside + Orthophosphate (R02323, EC 3.1.3.5). Catalysed by 5'-nucleotidase: SHEWBE_3659; 5'/3'-nucleotidase: surE; 5'-nucleotidase / UDP-sugar diphosphatase: ushA.
- Nicotinamide-beta-riboside <=> Nicotinamide. Nicotinamide-beta-riboside + Orthophosphate <=> Nicotinamide + alpha-D-Ribose 1-phosphate (R02294, EC 2.4.2.1). Catalysed by purine-nucleoside phosphorylase: deoD, SHEWBE_3888.

[Modules complete in this genome]
- NAD biosynthesis, aspartate => quinolinate => NAD (M00115)
